Organism: Marchantia polymorpha
Source: MpolymorphaCyc enzyme list, placed on PMN pathways by enzyme name (computationally predicted pathway/genome database)

Reactions in order:
1. uroporphyrinogen-III + 4 H+ => coproporphyrinogen III + 4 CO2 (EC 4.1.1.37)
   enzyme: uroporphyrinogen decarboxylase, encoded by Mapoly0103s0078, Mapoly0015s0009
2. coproporphyrinogen III + dioxygen + 2 H+ => protoporphyrinogen IX + 2 CO2 + 2 H2O (EC 1.3.3.3)
   enzyme: coproporphyrinogen III oxidase, encoded by Mapoly0070s0075, Mapoly0039s0053
3. protoporphyrinogen IX + 3 dioxygen => protoporphyrin IX + 3 hydrogen peroxide (EC 1.3.3.4)
   enzyme: protoporphyrinogen oxidase, encoded by Mapoly0001s0469
4. protoporphyrin IX + Fe2+ => protoheme + 2 H+ (EC 4.98.1.1; location: periplasm (sensu Gram-negative Bacteria), cytosol)
   enzyme: ferrochelatase, encoded by Mapoly0046s0095

Genes (6): Mapoly0103s0078, Mapoly0015s0009, Mapoly0070s0075, Mapoly0039s0053, Mapoly0001s0469, Mapoly0046s0095

Pathway name: heme b biosynthesis I (aerobic)

Identifier: HEME-BIOSYNTHESIS-II
Pathway class: Heme b Biosynthesis
Part of: superpathay of heme b biosynthesis from glutamate
Linked pathways: heme b -> protoheme + (2E,6E)-farnesyl diphosphate + H2O => ferroheme o + diphosphate; uroporphyrinogen-III -> tetrapyrrole biosynthesis I (from glutamate)
Evidence in the reference record: experimental

Summary (from the reference record of this pathway):
General background: Heme (protoheme, heme b) is an iron-containing prosthetic group found in many essential proteins including cytochromes and heme-containing globins. It is a porphyrin member of the cyclic tetrapyrroles. It is biosynthesized as protoheme, but different derivatives of protoheme can be formed that differ in modifications to the porphyrin ring, including how it is bound to the protein, such as for instance in heme o or heme d. The protoheme biosynthetic pathway shown here for plants is generally found in archae and some bacteria (including ECOLI) [PMID 13680202] [PMID 12177321] [PMID 16093570]. In all these organisms the tetrapyrrole biosynthesis pathway starts with glutamate (see tetrapyrrole biosynthesis I (from glutamate)). Plants biosynthesize heme and compounds derived from heme via glutamate for various biological functions such as photosynthetic and respiratory cytochromes (energy transduction), oxidases (catalase, peroxidase) employed for scavenging reactive oxygen species (ROS), hemoglobin including leghemoglobin (oxygen homeostasis) and cytochrome P450 for the production of specialized (secondary) metabolites [PMID 17416636]. There is a similar pathway for the biosynthesis of heme in E.coli and several other species of bacteria. However, it includes an enzyme, anaerobic coproporphyrinogen III oxidase (EC 1.3.99.22), that can catalyze the transition from coproporphyrinogen III to protoporphyrinogen IX without the need for molecular oxygen. This enzyme is found in many bacteria, but does not appear to be present in archaea or eukarya (the only reference for the enzyme in a eukaryote is in the organism Tetrahymena thermophila, but this finding is based on sequence analysis alone, and has not been verified biochemically) [PMID 12114526]. About the pathway: There are several branchpoints along the way from glutamate to heme that give rise to various other essential, structural related compounds of heme. One branch point at uroporphyrinogen-III leads to biosynthesis of siroheme (see siroheme biosynthesis), a heme-like prosthetic group that is found in only two but indispensable plant enzymes, sulfite and nitrite reductases [PMID 9006913]. A second branch point at protoporphyrin IX leads to biosynthesis of chlorophyll in plants (see 3,8-divinyl-chlorophyllide a biosynthesis I (aerobic, light-dependent)) and bacteriochlorophyll in photosynthetic bacteria. Two enzymes at that branchpoint, i.e. ferrochelatase [PMID 17416636] and Mg-chelatase decide whether protoporphyrin IX is channeled towards Mg-containing chlorophyllides or Fe-containing hemes. The two ferrochelatases (FC1 and FC2) found in Arabidopsis thaliana have been identified and characterized. The difference in expression pattern and localization between the two ferrochelatases has been interpreted as a division of the corresponding function. FC1 has been shown to be co-expressed with the entry enzyme of the tetrapyrrole biosynthesis I (from glutamate), i.e. glutamyl-tRNA reductase (HEMA2) and is involved under normal conditions in heme biosynthesis in non-photosynthetic tissues. However, under oxidative stress, FC1 together with HEMA2 is induced in photosynthetic tissues and contributes to heme supply for defensive hemoproteins such as cytochrome P450's. The other cooperative pair, i.e. FC2 and HEMA1 is involved under normal conditions in heme biosynthesis in photosynthetic tissues [PMID 17416636]. Two more enzymes involved in the heme biosynthesis have been characterized in Arabidopsis thaliana so far. Coproporphyrinogen III oxidase, which forms protoporphyrinogen IX by oxidative decarboxylation and protoporphyrinogen oxidase generating protoporphyrin IX the aforementioned branchpoint compound of the pathway [PMID 8982084].
